# Monobactam biosynthesis - Haloterrigena turkmenica
KEGG pathway htu00261
Organism: Haloterrigena turkmenica (Prokaryotes > Archaea > Methanobacteriota > Haloterrigena)
Projected from a reference pathway through KEGG orthologs, so not all of it need apply to this organism.
Class: Metabolism > Biosynthesis of other secondary metabolites

Monobactams are beta-lactam antibiotics containing a monocyclic beta-lactam nucleus, which is structurally different from penicillin and cephalosporin core structures with another fused ring. This diagram shows biosynthesis of nocardicin A, a naturally occurring monobactam, via the pentapeptide formed by condensation of L-4-hydroxyphenylglycine (L-pHPG), L-arginine and L-serine. Other naturally occurring monobactams are also shown but the biosynthetic pathway is not yet fully characterized. Sulfazecin and other 3-aminomonobactamic acid derivatives are derived from serine or threonine, and tabtoxinine-beta-lactam is a phytotoxin. Aztreonam, a synthetic monobactam originally isolated as SQ 26,180 from Chromobacterium violaceum, is the first clinically used monobactam.

## Reactions
* L-Aspartate => 4-Phospho-L-aspartate. ATP + L-Aspartate <=> ADP + 4-Phospho-L-aspartate (R00480, EC 2.7.2.4). Catalysed by aspartate kinase: Htur_0016.
* Pyruvate + L-Aspartate 4-semialdehyde => (2S,4S)-4-Hydroxy-2,3,4,5-tetrahydrodipicolinate. L-Aspartate 4-semialdehyde + Pyruvate <=> (2S,4S)-4-Hydroxy-2,3,4,5-tetrahydrodipicolinate + H2O (R10147, EC 4.3.3.7). Catalysed by 4-hydroxy-tetrahydrodipicolinate synthase: Htur_4210, Htur_4436, Htur_4457, Htur_0794, Htur_3219.
* (2S,4S)-4-Hydroxy-2,3,4,5-tetrahydrodipicolinate => 2,3,4,5-Tetrahydrodipicolinate. 2,3,4,5-Tetrahydrodipicolinate + NAD+ + H2O <=> (2S,4S)-4-Hydroxy-2,3,4,5-tetrahydrodipicolinate + NADH + H+ (R04198, EC 1.17.1.8). Catalysed by 4-hydroxy-tetrahydrodipicolinate reductase: Htur_0793.
* (2S,4S)-4-Hydroxy-2,3,4,5-tetrahydrodipicolinate => 2,3,4,5-Tetrahydrodipicolinate. 2,3,4,5-Tetrahydrodipicolinate + NADP+ + H2O <=> (2S,4S)-4-Hydroxy-2,3,4,5-tetrahydrodipicolinate + NADPH + H+ (R04199, EC 1.17.1.8). Catalysed by 4-hydroxy-tetrahydrodipicolinate reductase: Htur_0793.

## Other genes on the map
* Htur_1886: aspartate-semialdehyde dehydrogenase [K00133; EC 1.2.1.11]
